Tetrahydrofolate interconversion in Oxylabes madagascariensis

Class: One-carbon metabolism. Proteins placed by automatic annotation (unreviewed entries).

Member: glycine hydroxymethyltransferase (EC 2.1.2.1). Genes: Shmt1 (OXYMAD_R02620, A0A7L2R5Y4)
  (6R)-5,10-methylene-5,6,7,8-tetrahydrofolate + glycine + H2O = (6S)-5,6,7,8-tetrahydrofolate + L-serine [RHEA:15481]
Other members. Genes: Shmt2 (OXYMAD_R00810, A0A7L2R399), Mthfr (OXYMAD_R00586, A0A7L2R5Z0)
